A KEGG organism pathway
Organism: Veillonella atypica (Prokaryotes > Bacteria > other Bacillota > Veillonella)
Projected from a reference pathway through KEGG orthologs, so not all of it need apply to this organism.

## Reactions
* D-Fructose 6-phosphate => D-Fructose 1,6-bisphosphate. ATP + D-Fructose 6-phosphate <=> ADP + D-Fructose 1,6-bisphosphate (R00756, EC 2.7.1.11). Catalysed by 6-phosphofructokinase 1: B7L28_05290.
* D-Fructose 1,6-bisphosphate => D-Fructose 6-phosphate. D-Fructose 1,6-bisphosphate + H2O <=> D-Fructose 6-phosphate + Orthophosphate (R00762, EC 3.1.3.11). Catalysed by fructose-1,6-bisphosphatase II: B7L28_02675.
* D-Fructose 1,6-bisphosphate <=> D-Glyceraldehyde 3-phosphate. D-Fructose 1,6-bisphosphate <=> Glycerone phosphate + D-Glyceraldehyde 3-phosphate (R01068, EC 4.1.2.13). Catalysed by fructose-bisphosphate aldolase, class II: B7L28_05700.
* D-Glyceraldehyde 3-phosphate <=> Glycerone phosphate (R01015, EC 5.3.1.1). Catalysed by triosephosphate isomerase (TIM): B7L28_05370.
* D-Fructose 1-phosphate <=> Glycerone phosphate + D-Glyceraldehyde (R02568, EC 4.1.2.13). Catalysed by fructose-bisphosphate aldolase, class II: B7L28_05700.
* D-Fructose 1-phosphate => D-Fructose 1,6-bisphosphate. ATP + D-Fructose 1-phosphate <=> ADP + D-Fructose 1,6-bisphosphate (R13203, EC 2.7.1.56). Catalysed by 1-phosphofructokinase: B7L28_08125.
* D-Fructose => D-Fructose 1-phosphate. Protein N(pi)-phospho-L-histidine + D-Fructose <=> Protein histidine + D-Fructose 1-phosphate (R03232, EC 2.7.1.202). Catalysed by fructose PTS system EIIBC or EIIC component: B7L28_08130.

## Other genes on the map
* B7L28_05400: ribose 5-phosphate isomerase

Name of this pathway: Fructose and mannose metabolism - Veillonella atypica
KEGG pathway vat00051
Class: Metabolism > Carbohydrate metabolism
